Pathway: O-Antigen nucleotide sugar biosynthesis - Ilyobacter polytropus
KEGG pathway ipo00541
Organism: Ilyobacter polytropus (Prokaryotes > Bacteria > Fusobacteriota > Ilyobacter)
The steps and any description are KEGG's general ones. This genome's genes are matched to them by orthology.
Class: Metabolism > Glycan biosynthesis and metabolism

## ADP-LDmanHep biosynthesis, sedoheptulose-7P => ADP-LDmanHep (module M00064, complete in this genome)
Step 1: Sedoheptulose 7-phosphate <=> D-glycero-beta-D-manno-Heptose 7-phosphate (R05645, EC 5.3.1.28). Catalysed by D-sedoheptulose 7-phosphate isomerase: Ilyop_0581.
Step 2: D-glycero-beta-D-manno-Heptose 7-phosphate => D-glycero-beta-D-manno-Heptose 1,7-bisphosphate. ATP + D-glycero-beta-D-manno-Heptose 7-phosphate <=> ADP + D-glycero-beta-D-manno-Heptose 1,7-bisphosphate (R05646, EC 2.7.1.167). Catalysed by D-glycero-beta-D-manno-heptose-7-phosphate kinase: Ilyop_1819.
Step 3: D-glycero-beta-D-manno-Heptose 1,7-bisphosphate => D-glycero-beta-D-manno-Heptose 1-phosphate. D-glycero-beta-D-manno-Heptose 1,7-bisphosphate + H2O <=> D-glycero-beta-D-manno-Heptose 1-phosphate + Orthophosphate (R05647, EC 3.1.3.82). Catalysed by D-glycero-D-manno-heptose 1,7-bisphosphate phosphatase: Ilyop_1859.
Step 4: D-glycero-beta-D-manno-Heptose 1-phosphate => ADP-D-glycero-beta-D-manno-heptose. ATP + D-glycero-beta-D-manno-Heptose 1-phosphate <=> Diphosphate + ADP-D-glycero-beta-D-manno-heptose (R05644, EC 2.7.7.70). Catalysed by D-glycero-beta-D-manno-heptose 1-phosphate adenylyltransferase: Ilyop_1413.
Step 5: ADP-D-glycero-beta-D-manno-heptose <=> ADP-L-glycero-beta-D-manno-heptose (R05176, EC 5.1.3.20). Catalysed by ADP-L-glycero-D-manno-heptose 6-epimerase: Ilyop_0246.

## CMP-KDO biosynthesis, ribulose-5P => CMP-KDO (module M00063, complete in this genome)
Step 1: D-Ribulose 5-phosphate <=> D-Arabinose 5-phosphate. D-Arabinose 5-phosphate <=> D-Ribulose 5-phosphate (R01530, EC 5.3.1.13). Catalysed by arabinose-5-phosphate isomerase: Ilyop_1542.
Step 2: D-Arabinose 5-phosphate => 3-Deoxy-D-manno-octulosonate 8-phosphate. 3-Deoxy-D-manno-octulosonate 8-phosphate + Orthophosphate <=> Phosphoenolpyruvate + D-Arabinose 5-phosphate + H2O (R03254, EC 2.5.1.55). Catalysed by 2-dehydro-3-deoxyphosphooctonate aldolase (KDO 8-P synthase): Ilyop_1543.
Step 3: 3-Deoxy-D-manno-octulosonate 8-phosphate => 3-Deoxy-D-manno-octulosonate. 3-Deoxy-D-manno-octulosonate 8-phosphate + H2O <=> 3-Deoxy-D-manno-octulosonate + Orthophosphate (R03350, EC 3.1.3.45). Catalysed by 3-deoxy-D-manno-octulosonate 8-phosphate phosphatase (KDO 8-P phosphatase): Ilyop_0218.
Step 4: 3-Deoxy-D-manno-octulosonate => CMP-3-deoxy-D-manno-octulosonate. CTP + 3-Deoxy-D-manno-octulosonate <=> Diphosphate + CMP-3-deoxy-D-manno-octulosonate (R03351, EC 2.7.7.38). Catalysed by 3-deoxy-manno-octulosonate cytidylyltransferase (CMP-KDO synthetase): Ilyop_1075.

## dTDP-L-Rha biosynthesis, Glc-1P => dTDP-L-Rha (module M00793, complete in this genome)
Step 1: D-Glucose 1-phosphate => dTDP-glucose. dTTP + D-Glucose 1-phosphate <=> Diphosphate + dTDP-glucose (R02328, EC 2.7.7.24). Catalysed by glucose-1-phosphate thymidylyltransferase: Ilyop_2316, Ilyop_2750.
Step 2: dTDP-glucose => dTDP-4-oxo-6-deoxy-D-glucose. dTDP-glucose <=> dTDP-4-oxo-6-deoxy-D-glucose + H2O (R06513, EC 4.2.1.46). Catalysed by dTDP-glucose 4,6-dehydratase: Ilyop_2319, Ilyop_2749.
Step 3: dTDP-4-oxo-6-deoxy-D-glucose <=> dTDP-4-dehydro-beta-L-rhamnose (R06514, EC 5.1.3.13). Catalysed by dTDP-4-dehydrorhamnose 3,5-epimerase: Ilyop_0808, Ilyop_0810, Ilyop_2317.
Step 4: dTDP-4-dehydro-beta-L-rhamnose => dTDP-L-rhamnose. dTDP-L-rhamnose + NADP+ <=> dTDP-4-dehydro-beta-L-rhamnose + NADPH + H+ (R02777, EC 1.1.1.133). Catalysed by dTDP-4-dehydrorhamnose reductase: Ilyop_2318.

## GDP-L-Fuc biosynthesis, GDP-Man => GDP-L-Fuc (module M01016, complete in this genome)
Step 1: GDP-mannose => GDP-4-dehydro-6-deoxy-D-mannose. GDP-mannose <=> GDP-4-dehydro-6-deoxy-D-mannose + H2O (R00888, EC 4.2.1.47). Catalysed by GDPmannose 4,6-dehydratase: Ilyop_0802, Ilyop_2689.
Step 2: GDP-4-dehydro-6-deoxy-D-mannose => GDP-L-fucose. GDP-L-fucose + NADP+ <=> GDP-4-dehydro-6-deoxy-D-mannose + NADPH + H+ (R05692, EC 1.1.1.271). Catalysed by GDP-L-fucose synthase: Ilyop_0801, Ilyop_2687.

## GDP-DDmanHep biosynthesis, sedoheptulose-7P => GDP-DDmanHep (module M01028, partly present)
Step 1: Sedoheptulose 7-phosphate <=> D-glycero-alpha-D-manno-Heptose 7-phosphate (R09769, EC 5.3.1.28). Catalysed by D-sedoheptulose 7-phosphate isomerase: Ilyop_0581.
Step 2: D-glycero-alpha-D-manno-Heptose 7-phosphate => D-glycero-alpha-D-manno-Heptose 1,7-bisphosphate. Reaction R09770. No gene is listed for this step.
Step 3: D-glycero-alpha-D-manno-Heptose 1,7-bisphosphate => D-glycero-alpha-D-manno-Heptose 1-phosphate. D-glycero-alpha-D-manno-Heptose 1,7-bisphosphate + H2O <=> D-glycero-alpha-D-manno-Heptose 1-phosphate + Orthophosphate (R09771, EC 3.1.3.83). Catalysed by D-glycero-D-manno-heptose 1,7-bisphosphate phosphatase: Ilyop_1859.
Step 4: D-glycero-alpha-D-manno-Heptose 1-phosphate => GDP-D-glycero-alpha-D-manno-heptose. Reaction R09772. No gene is listed for this step.

## CDP-Abe biosynthesis, Glc-1P => CDP-Abe (module M01030, partly present)
Step 1: D-Glucose 1-phosphate <=> CDP-glucose. CTP + D-Glucose 1-phosphate <=> Diphosphate + CDP-glucose (R00956, EC 2.7.7.33). Catalysed by glucose-1-phosphate cytidylyltransferase: Ilyop_0806.
Step 2: CDP-glucose => CDP-4-dehydro-6-deoxy-D-glucose. CDP-glucose <=> CDP-4-dehydro-6-deoxy-D-glucose + H2O (R02426, EC 4.2.1.45). Catalysed by CDP-glucose 4,6-dehydratase: Ilyop_0807.
Step 3: CDP-4-dehydro-6-deoxy-D-glucose => CDP-4-dehydro-3,6-dideoxy-D-glucose. Reaction R03391 or R03392. No gene is listed for this step.
Step 4: CDP-4-dehydro-3,6-dideoxy-D-glucose => CDP-abequose. Reaction R08711. No gene is listed for this step.

## Further reactions
- UDP-glucose => UDP-glucuronate. UDP-glucose + H2O + 2 NAD+ <=> UDP-glucuronate + 2 NADH + 2 H+ (R00286, EC 1.1.1.22). Catalysed by UDPglucose 6-dehydrogenase: Ilyop_0397, Ilyop_2242.
- dTDP-4-amino-4,6-dideoxy-D-glucose => dTDP-4-acetamido-4,6-dideoxy-D-glucose. Acetyl-CoA + dTDP-4-amino-4,6-dideoxy-D-glucose <=> CoA + dTDP-4-acetamido-4,6-dideoxy-D-glucose (R10174, EC 2.3.1.209). Catalysed by dTDP-4-amino-4,6-dideoxy-D-glucose acyltransferase: Ilyop_2752.
- D-Mannose 1-phosphate <=> GDP-mannose. GTP + D-Mannose 1-phosphate <=> Diphosphate + GDP-mannose (R00885, EC 2.7.7.13). Catalysed by mannose-1-phosphate guanylyltransferase / mannose-6-phosphate isomerase: Ilyop_0412.
- D-Glucose 1-phosphate <=> UDP-glucose. UTP + D-Glucose 1-phosphate <=> Diphosphate + UDP-glucose (R00289, EC 2.7.7.9). Catalysed by UTP--glucose-1-phosphate uridylyltransferase: Ilyop_0656.
- N-Acetyl-alpha-D-glucosamine 1-phosphate => UDP-N-acetyl-alpha-D-glucosamine. UTP + N-Acetyl-alpha-D-glucosamine 1-phosphate <=> Diphosphate + UDP-N-acetyl-alpha-D-glucosamine (R00416, EC 2.7.7.23). Catalysed by bifunctional UDP-N-acetylglucosamine pyrophosphorylase / glucosamine-1-phosphate N-acetyltransferase: Ilyop_1533.

## Modules complete in this genome
- CMP-KDO biosynthesis, ribulose-5P => CMP-KDO (M00063)
- ADP-LDmanHep biosynthesis, sedoheptulose-7P => ADP-LDmanHep (M00064)
- dTDP-L-Rha biosynthesis, Glc-1P => dTDP-L-Rha (M00793)
- GDP-L-Fuc biosynthesis, GDP-Man => GDP-L-Fuc (M01016)
